Streptococcus dysgalactiae subsp. equisimilis MGCS35713
=======================================================

Carbohydrate-active enzymes of this genome, by CAZy family (locus or protein name [GenBank protein]).
Taxonomy ID: 119602
Lineage: cellular organisms; Bacteria; Bacillati; Bacillota; Bacilli; Lactobacillales; Streptococcaceae; Streptococcus; Streptococcus dysgalactiae group; Streptococcus dysgalactiae
Glycoside Hydrolases (GH) in 33 proteins; GlycosylTransferases (GT) in 16 proteins; Polysaccharide Lyases (PL) in 2 proteins; Carbohydrate Esterases (CE) in 2 proteins; Carbohydrate-Binding Modules (CBM) in 8 proteins

GH1 (3): ABVA19_03155 [XHX11746.1]; ABVA19_07950 [XHX10754.1]; ABVA19_06635 [XHX10502.1]
GH2 (2): ABVA19_07030 (UidA) [XHX10576.1]; ABVA19_07900 [XHX10744.1]
GH3 (1): ABVA19_06995 [XHX10569.1]
GH13 (5): ABVA19_09110 [XHX10962.1]; ABVA19_10065 (TreC) [XHX11137.1]; ABVA19_02975 [XHX11713.1]; ABVA19_01830 [XHX11511.1]; ABVA19_01310 (DexB) [XHX11422.1]
GH23 (1): ABVA19_04975 [XHX12090.1]
GH25 (1): ABVA19_03325 [XHX11780.1]
GH32 (1): ABVA19_08975 [XHX10935.1]
GH35 (1): ABVA19_03625 [XHX11836.1]
GH38 (1): ABVA19_07970 [XHX10758.1]
GH73 (5): ABVA19_04290 [XHX11962.1]; ABVA19_08935 [XHX10927.1]; ABVA19_05070 [XHX12107.1]; ABVA19_08770 [XHX10898.1]; ABVA19_04295 [XHX11963.1]
GH77 (1): ABVA19_06490 (MalQ) [XHX10476.1]
GH84 (1): ABVA19_07955 [XHX10755.1]
GH88 (1): ABVA19_03475 [XHX11808.1]
GH92 (1): ABVA19_07940 [XHX10752.1]
GH125 (1): ABVA19_07965 [XHX10757.1]
GH170 (1): ABVA19_06620 (fragment) [XHX12208.1]
GHnc (2): ABVA19_01575 [XHX11472.1]; ABVA19_10460 [XHX11208.1]
GT2 (4): ABVA19_04015 [XHX11908.1]; ABVA19_03990 [XHX11903.1]; ABVA19_04005 [XHX11906.1]; ABVA19_02945 [XHX11708.1]
GT4 (4): ABVA19_04030 [XHX11911.1]; ABVA19_02985 [XHX11715.1]; ABVA19_02980 [XHX11714.1]; ABVA19_03985 (Cps2T) [XHX11902.1]
GT5 (1): ABVA19_03830 (GlgA) [XHX11874.1]
GT28 (1): ABVA19_07545 [XHX10678.1]
GT35 (1): ABVA19_06485 (GlgP) [XHX10475.1]
GT51 (3): ABVA19_08250 (Pbp1A) [XHX10799.1]; ABVA19_09915 (Pbp2A) [XHX11110.1]; ABVA19_00765 (Pbp1B) [XHX11324.1]
GT119 (2): ABVA19_03710 [XHX11851.1]; ABVA19_03360 [XHX11787.1]
PL12 (1): ABVA19_03455 [XHX11804.1]
CE4 (1): ABVA19_07100 [XHX10590.1]
CE9 (1): ABVA19_08420 (NagA) [XHX10832.1]
CBM34+GH13 (1): ABVA19_06540 [XHX10486.1]
CBM41+CBM41+CBM48+GH13 (1): ABVA19_01315 [XHX11423.1]
CBM41+CBM48+GH13 (1): ABVA19_03810 (PulA) [XHX12194.1]
CBM48+GH13 (1): ABVA19_03815 (GlgB) [XHX11871.1]
CBM50 (1): ABVA19_02715 [XHX11674.1]
CBM70+PL8 (1): ABVA19_03505 [XHX11814.1]